Organism: Alkalibacterium pelagium. Proteins placed by automatic annotation (unreviewed entries).

Member: UDP-N-acetylglucosamine diphosphorylase (EC 2.7.7.23); glucosamine-1-phosphate N-acetyltransferase (EC 2.3.1.157). Genes: glmU (SAMN04488099_11622, A0A1H7NW97)
  N-acetyl-alpha-D-glucosamine 1-phosphate + UTP + H(+) = UDP-N-acetyl-alpha-D-glucosamine + diphosphate [RHEA:13509]
  alpha-D-glucosamine 1-phosphate + acetyl-CoA = N-acetyl-alpha-D-glucosamine 1-phosphate + CoA + H(+) [RHEA:13725]

Pathway: LPS lipid A biosynthesis (bacterial outer membrane biogenesis) in Alkalibacterium pelagium.
